# Solute transport > carrier-mediated transport > IT superfamily > proton:sodium cation antiporter (NHD)

Organism: Pisum sativum
Source: MapMan bin assignment (PLAZA 5.0)

Genes assigned to this bin (1):
- Psat6g219600

Identifier: 24.2.7.3
Parent bin: Solute transport > carrier-mediated transport > IT superfamily
